N-acetylneuraminate degradation in Streptococcus intermedius B196

Class: Amino-sugar metabolism. Proteins placed by automatic annotation (unreviewed entries).

Sub-pathway: D-fructose 6-phosphate from N-acetylneuraminate
Step 3 of 5: N-acylglucosamine-6-phosphate 2-epimerase (EC 5.1.3.9). Genes: nanE (SIR_0087, T1ZB86)
  an N-acyl-D-glucosamine 6-phosphate = an N-acyl-D-mannosamine 6-phosphate [RHEA:23932]
Step 5 of 5: glucosamine-6-phosphate deaminase (EC 3.5.99.6). Genes: nagB (SIR_1129, T1ZF60)
  alpha-D-glucosamine 6-phosphate + H2O = beta-D-fructose 6-phosphate + NH4(+) [RHEA:12172]
